Pathway: Sphingolipid metabolism - Xanthomonas cucurbitae
KEGG pathway xcz00600
Organism: Xanthomonas cucurbitae (Prokaryotes > Bacteria > other Gammaproteobacteria > Xanthomonas)
Derived from the reference map by orthology, which does not show that the pathway is active here.
Only part of this genome's gene assignments is listed here.
Class: Metabolism > Lipid metabolism

Reactions:
* N-Acylsphingosine => Glucosylceramide. UDP-glucose + N-Acylsphingosine <=> UDP + Glucosylceramide (R01497, EC 2.4.1.80). Catalysed by ceramide glucosyltransferase: EBN15_09490.
* Digalactosylceramide => Galactosylceramide. Digalactosylceramide + H2O <=> Galactosylceramide + D-Galactose (R04019, EC 3.2.1.22). Catalysed by alpha-galactosidase: EBN15_09670.
* Lactosylceramide => Glucosylceramide. Lactosylceramide + H2O <=> Glucosylceramide + D-Galactose (R03355, EC 3.2.1.23). Catalysed by beta-galactosidase: EBN15_05435, EBN15_19740.
* alpha-D-Galactosyl-(1->4)-beta-D-galactosyl-(1->4)-beta-D-glucosyl-(1<->1)-ceramide => Lactosylceramide. alpha-D-Galactosyl-(1->4)-beta-D-galactosyl-(1->4)-beta-D-glucosyl-(1<->1)-ceramide + H2O <=> D-Galactose + Lactosylceramide (R03618, EC 3.2.1.22). Catalysed by alpha-galactosidase: EBN15_09670.
